EMBL GEMs Oceanibulbus indolifex HEL 45: Folate Metabolism
Organism: Oceanibulbus indolifex HEL 45
14 reactions and 13 genes.
The model file names no subsystems; reactions are grouped by the subsystem or pathway that their identifiers have in BiGG, VMH, KEGG or MetaCyc, so a group may be only a fragment of its pathway.

1. Dihydrofolate reductase
   7,8-Dihydrofolate + Nicotinamide adenine dinucleotide phosphate <=> Nicotinamide adenine dinucleotide phosphate - reduced + Folate  (cytosol)
   Genes: WP_007119291.1

2. Glycolaldehyde dehydrogenase, EC 1.2.1.21
   Glycolaldehyde + H2O + Nicotinamide adenine dinucleotide => Glycolate + 2 H+ + Nicotinamide adenine dinucleotide - reduced  (cytosol)
   Genes: WP_007118772.1

3. 2-amino-4-hydroxy-6-hydroxymethyldihydropteridine diphosphokinase
   ATP + 2 Amino 4 hydroxy 6 hydroxymethyl 7 8 dihydropteridine => AMP + H+ + 2 Amino 4 hydroxy 6 hydroxymethyl 7 8 dihydropteridine diphosphate  (cytosol)
   Genes: WP_040700701.1

4. Dihydropteroate synthase, EC 2.5.1.15
   4-Aminobenzoate + 2 Amino 4 hydroxy 6 hydroxymethyl 7 8 dihydropteridine diphosphate => Dihydropteroate + Diphosphate  (cytosol)
   Genes: WP_007119391.1 or WP_040700701.1

5. Methylenetetrahydrofolate dehydrogenase (NADP), EC 1.5.1.5
   5,10-Methylenetetrahydrofolate + Nicotinamide adenine dinucleotide phosphate <=> 5,10-Methenyltetrahydrofolate + Nicotinamide adenine dinucleotide phosphate - reduced  (cytosol)
   Genes: WP_007119126.1

6. Methenyltetrahydrofolate cyclohydrolase, EC 3.5.4.9
   H2O + 5,10-Methenyltetrahydrofolate <=> 10-Formyltetrahydrofolate + H+  (cytosol)
   Genes: WP_007119125.1 or WP_007119126.1

7. Formyltetrahydrofolate deformylase, EC 3.5.1.10
   10-Formyltetrahydrofolate + H2O => Formate + H+ + 5,6,7,8-Tetrahydrofolate  (cytosol)
   Genes: WP_007119728.1

8. Formate-tetrahydrofolate ligase, EC 6.3.4.3
   ATP + Formate + 5,6,7,8-Tetrahydrofolate => 10-Formyltetrahydrofolate + ADP + Phosphate  (cytosol)
   Genes: WP_007119125.1

9. Tetrahydrofolate aminomethyltransferase, EC 2.1.2.10
   H2O + 5,10-Methenyltetrahydrofolate => 5-Formyltetrahydrofolate + H+  (cytosol)
   Genes: WP_007119047.1

10. Aminomethyltransferase, EC 2.1.2.10
   5-Formyltetrahydrofolate + H+ => H2O + 5,10-Methenyltetrahydrofolate  (cytosol)
   Genes: WP_007117721.1 or WP_007117884.1

11. 5 formethyltetrahydrofolate cyclo ligase, EC 6.3.3.2
   5-Formyltetrahydrofolate + ATP => ADP + 5,10-Methenyltetrahydrofolate + Phosphate  (cytosol)
   Genes: WP_007119236.1

12. Methylenetetrahydrofolate dehydrogenase  NAD, EC 1.5.1.15
   5,10-Methylenetetrahydrofolate + Nicotinamide adenine dinucleotide => 5,10-Methenyltetrahydrofolate + Nicotinamide adenine dinucleotide - reduced  (cytosol)
   Genes: WP_007118975.1

13. 5,10-methylenetetrahydrofolate reductase (NADH), EC 1.5.1.20
   2 H+ + 5,10-Methylenetetrahydrofolate + Nicotinamide adenine dinucleotide - reduced => 5-Methyltetrahydrofolate + Nicotinamide adenine dinucleotide  (cytosol)
   Genes: WP_007120708.1

14. 5,10-methylenetetrahydrofolate reductase (NADH), EC 1.5.1.20
   H+ + 5,10-Methylenetetrahydrofolate + Nicotinamide adenine dinucleotide - reduced => 5-Methyltetrahydrofolate + Nicotinamide adenine dinucleotide  (cytosol)
   Genes: WP_007120708.1